Organism: Paenimyroides baculatum. Proteins placed by automatic annotation (unreviewed entries).

Member: UDP-3-O-(3-hydroxymyristoyl)glucosamine N-acyltransferase (EC 2.3.1.191). Genes: lpxD (F0460_12410, A0A5M6CDA8), lpxD (F0460_09855, A0A5M6CKA4)
  a UDP-3-O-[(3R)-3-hydroxyacyl]-alpha-D-glucosamine + a (3R)-hydroxyacyl-[ACP] = a UDP-2-N,3-O-bis[(3R)-3-hydroxyacyl]-alpha-D-glucosamine + holo-[ACP] + H(+) [RHEA:53836]

Pathway: LPS lipid A biosynthesis (bacterial outer membrane biogenesis) in Paenimyroides baculatum.
